NAD metabolism in Ruminococcus flavefaciens FD 1
Subsystem of AGORA2 Ruminococcus flavefaciens FD 1, a genome-scale metabolic model of Ruminococcus flavefaciens FD 1, version 2.01. It holds 18 reactions and 21 genes.

reaction | equation | compartment | EC | gene rule | PMID
ASPO1: L-aspartate oxidase | L-aspartate + H2O + O2 -> Hydrogen peroxide + Ammonium + Oxaloacetate | cytosol | 1.4.3.16 | g.2724.peg.2937 or g.2724.peg.344 | -
ASPO6: L-aspartate oxidase | L-aspartate + O2 -> Hydrogen peroxide + H+ + Iminoaspartate | cytosol | 1.4.3.16 | 641112.4.1694.peg or 641112.4.3248.peg | -
QULNS: quinolinate synthase | Dihydroxyacetone phosphate + Iminoaspartate -> 2 H2O + phosphate + quinolinate(2-) | cytosol | 4.1.99.- | 641112.4.2842.peg or 641112.4.3680.peg | -
NNDPR: Nicotinate-Nucleotide Diphosphorylase (Carboxylating) | 2 H+ + 5-Phospho-alpha-D-ribose 1-diphosphate + quinolinate(2-) -> CO2 + Nicotinate D-ribonucleotide + Diphosphate | cytosol | 2.4.2.19 | 641112.4.1690.peg | -
NNATr: Nicotinate-Nucleotide Adenylyltransferase | ATP + H+ + Nicotinate D-ribonucleotide -> Deamino-NAD+ + Diphosphate | cytosol | 2.7.7.1, 2.7.7.18 | 641112.4.999_4.peg | -
NADS1: NAD synthase (nh3) | ATP + Deamino-NAD+ + Ammonium -> AMP + H+ + NAD+ + Diphosphate | cytosol | 6.3.1.5, 6.3.5.1 | 641112.4.267.peg or 641112.4.3009.peg | -
NADS2: NAD Synthase (Glutamine-Hydrolysing) | ATP + Deamino-NAD+ + L-glutamine + H2O -> AMP + L-glutamate + H+ + NAD+ + Diphosphate | cytosol | 6.3.5.1 | g.2724.peg.2563 | -
NNDMBRT: Nicotinate-nucleotide dimethylbenzimidazole phosphoribosyltransferase | 5,6-Dimethylbenzimidazole + Nicotinate D-ribonucleotide -> N1-(5-Phospho-alpha-D-ribosyl)-5,6-dimethylbenzimidazole + H+ + Nicotinate | cytosol | 2.4.2.21 | g.2724.peg.2078 | -
NAPRT: NAPRTase | H+ + Nicotinate + 5-Phospho-alpha-D-ribose 1-diphosphate -> Nicotinate D-ribonucleotide + Diphosphate | cytosol | 2.4.2.11 | g.2724.peg.2732 | -
NP1_r: nucleotide phosphatase | H+ + Nicotinate + alpha-D-Ribose 1-phosphate <-> Nicotinate D-ribonucleoside + phosphate | cytosol | 2.4.2.1 | g.2724.peg.3741 | -
ASPO7: L-aspartate oxidase | L-aspartate + FMN -> Reduced FMN + H+ + Iminoaspartate | cytosol | 1.4.3.16 | 641112.4.peg.1694 or 641112.4.peg.3248 | -
NADK: NAD Kinase | ATP + NAD+ -> ADP + H+ + NADP+ | cytosol | 2.7.1.23 | g.2724.peg.3016 | -
NADK2: NAD kinase (dTTP) | dTTP + NAD+ -> dTDP + H+ + NADP+ | cytosol | 2.7.1.23 | g.2724.peg.3016 | -
NMNAT: nicotinamide-nucleotide adenylyltransferase | ATP + H+ + NMN -> NAD+ + Diphosphate | cytosol | 2.7.7.1, 2.7.7.18 | g.2724.peg.3878 | -
NMNPH: NMN phosphatase | ADP + H+ + NMN -> ATP + N-Ribosylnicotinamide | cytosol | 3.1.3.2 | g.2724.peg.3513 | -
PNP: Purine-Nucleoside Phosphorylase | phosphate + N-Ribosylnicotinamide <-> H+ + Nicotinamide + alpha-D-Ribose 1-phosphate | cytosol | 2.4.2.-, 2.4.2.1 | g.2724.peg.3741 | -
NMNS: Nicotinamide Ribotide (NMN) Synthetase | H+ + Nicotinamide + 5-Phospho-alpha-D-ribose 1-diphosphate -> NMN + Diphosphate | cytosol | 2.4.2.12 | g.2724.peg.1316 | -
NNAM: nicotinamidase | H2O + Nicotinamide -> Nicotinate + Ammonium | cytosol | 3.5.1.19 | g.2724.peg.1219 | -

Genes: g.2724.peg.2937, g.2724.peg.344, 641112.4.1694.peg, 641112.4.3248.peg, 641112.4.peg.1694, 641112.4.peg.3248, g.2724.peg.3016, 641112.4.267.peg, 641112.4.3009.peg, g.2724.peg.2563, g.2724.peg.2732, g.2724.peg.3878, g.2724.peg.3513, g.2724.peg.1316, g.2724.peg.1219, 641112.4.999_4.peg, g.2724.peg.2078, 641112.4.1690.peg, g.2724.peg.3741, 641112.4.2842.peg, 641112.4.3680.peg